MapMan bin: Photosynthesis > photophosphorylation > chlororespiration > NADH dehydrogenase-like (NDH) complex > subcomplex B > component PnsB1/NDF1
Species: Manihot esculenta
Database: MapMan bin assignment (MapMan store resource 540)
Identifier: 1.1.8.1.3.1
Parent bin: Photosynthesis > photophosphorylation > chlororespiration > NADH dehydrogenase-like (NDH) complex > subcomplex B

Genes assigned to this bin (1):
- LOC110613383 (photosynthetic NDH subunit of subcomplex B 1, chloroplastic)
